Ubiquinone and other terpenoid-quinone biosynthesis - Paracoccus kondratievae
KEGG pathway pkd00130
Organism: Paracoccus kondratievae (Prokaryotes > Bacteria > Alphaproteobacteria > Paracoccus)
Genes are placed on KEGG's reference pathway by orthology. The organism may not use every step.
Class: Metabolism > Metabolism of cofactors and vitamins

## Ubiquinone biosynthesis, prokaryotes, chorismate (+ polyprenyl-PP) => ubiquinol (module M00117, partly present)
1) Chorismate <=> 4-Hydroxybenzoate. Reaction R01302. No gene is listed for this step.
2) 4-Hydroxybenzoate + all-trans-Polyprenyl diphosphate => 4-Hydroxy-3-polyprenylbenzoate. all-trans-Polyprenyl diphosphate + 4-Hydroxybenzoate <=> 4-Hydroxy-3-polyprenylbenzoate + Diphosphate (R05000, EC 2.5.1.39). Catalysed by 4-hydroxybenzoate polyprenyltransferase: F8A10_09620.
3) 4-Hydroxy-3-polyprenylbenzoate => 2-Polyprenylphenol. 2-Polyprenylphenol + CO2 <=> 4-Hydroxy-3-polyprenylbenzoate (R04985, EC 4.1.1.98). Catalysed by 4-hydroxy-3-polyprenylbenzoate decarboxylase: F8A10_19605; flavin prenyltransferase: F8A10_17505, F8A10_19600.
4) 2-Polyprenylphenol => 2-Polyprenyl-6-hydroxyphenol. Reaction R08768. No gene is listed for this step.
5) 2-Polyprenyl-6-hydroxyphenol => 2-Polyprenyl-6-methoxyphenol. 2-Polyprenyl-6-hydroxyphenol + S-Adenosyl-L-methionine <=> 2-Polyprenyl-6-methoxyphenol + S-Adenosyl-L-homocysteine (R08769, EC 2.1.1.222). Catalysed by 2-polyprenyl-6-hydroxyphenyl methylase / 3-demethylubiquinone-9 3-methyltransferase: ubiG (F8A10_09815).
6) 2-Polyprenyl-6-methoxyphenol => 2-Methoxy-6-all-trans-polyprenyl-1,4-benzoquinol. Reaction R12658. No gene is listed for this step.
7) 2-Methoxy-6-all-trans-polyprenyl-1,4-benzoquinol => 5-Methoxy-2-methyl-3-(all-trans-polyprenyl)benzene-1,4-diol. S-Adenosyl-L-methionine + 2-Methoxy-6-all-trans-polyprenyl-1,4-benzoquinol <=> S-Adenosyl-L-homocysteine + 5-Methoxy-2-methyl-3-(all-trans-polyprenyl)benzene-1,4-diol (R09737, EC 2.1.1.201). Catalysed by demethylmenaquinone methyltransferase / 2-methoxy-6-polyprenyl-1,4-benzoquinol methylase: ubiE (F8A10_17865).
8) 5-Methoxy-2-methyl-3-(all-trans-polyprenyl)benzene-1,4-diol => 3-Demethylubiquinol. Reaction R12067. No gene is listed for this step.
9) 3-Demethylubiquinol => Ubiquinol. S-Adenosyl-L-methionine + 3-Demethylubiquinol <=> S-Adenosyl-L-homocysteine + Ubiquinol (R12657, EC 2.1.1.64). Catalysed by 2-polyprenyl-6-hydroxyphenyl methylase / 3-demethylubiquinone-9 3-methyltransferase: ubiG.

## Further reactions
  Chorismate <=> Isochorismate (R01717, EC 5.4.4.2). Catalysed by isochorismate synthase: F8A10_00925.
  Demethylmenaquinol => Menaquinol. Demethylmenaquinol + S-Adenosyl-L-methionine <=> Menaquinol + S-Adenosyl-L-homocysteine (R09736, EC 2.1.1.163). Catalysed by demethylmenaquinone methyltransferase / 2-methoxy-6-polyprenyl-1,4-benzoquinol methylase: ubiE.
  Phylloquinone => Phylloquinol. Phylloquinone + NADH + H+ <=> Phylloquinol + NAD+ (R03816, EC 1.6.5.2). Catalysed by NAD(P)H dehydrogenase (quinone): F8A10_06920.
  Menaquinone => Menaquinol. Menaquinone + H+ + NADH <=> Menaquinol + NAD+ (R02964, EC 1.6.5.2). Catalysed by NAD(P)H dehydrogenase (quinone): F8A10_06920.
  3-(4-Hydroxyphenyl)pyruvate => Homogentisate. 3-(4-Hydroxyphenyl)pyruvate + Oxygen <=> Homogentisate + CO2 (R02521, EC 1.13.11.27). Catalysed by 4-hydroxyphenylpyruvate dioxygenase: hppD (F8A10_19150).
  4-Hydroxybenzoyl-CoA => 4-Hydroxybenzoate. 4-Hydroxybenzoyl-CoA + H2O <=> 4-Hydroxybenzoate + CoA (R01301, EC 3.1.2.23). Catalysed by 4-hydroxybenzoyl-CoA thioesterase: F8A10_20330.
  2-Polyprenyl-6-methoxy-1,4-benzoquinone + S-Adenosyl-L-methionine <=> 2-Polyprenyl-3-methyl-6-methoxy-1,4-benzoquinone + S-Adenosyl-L-homocysteine (R08774). Catalysed by demethylmenaquinone methyltransferase / 2-methoxy-6-polyprenyl-1,4-benzoquinol methylase: ubiE.
